Phenylalanine metabolism in Bacteroides intestinalis 341 DSM 17393
Subsystem of AGORA2 Bacteroides intestinalis 341 DSM 17393, a genome-scale metabolic model of Bacteroides intestinalis 341 DSM 17393, version 2.01. It holds 11 reactions and 14 genes.

reaction | equation | compartment | EC | gene rule | PMID
DDPA: 3-deoxy-D-arabino-heptulosonate 7-phosphate synthetase | D-Erythrose 4-phosphate + H2O + Phosphoenolpyruvate => 2-Dehydro-3-deoxy-D-arabino-heptonate 7-phosphate + phosphate | cytosol | 4.1.2.15 | 471870.8.peg.123 or 471870.8.peg.2869 | -
DHQS: 3-dehydroquinate synthase | 2-Dehydro-3-deoxy-D-arabino-heptonate 7-phosphate => 3-Dehydroquinate + phosphate | cytosol | 4.2.3.4 | 471870.8.peg.4329 | -
DHQTi: 3-dehydroquinate dehydratase, irreversible | 3-Dehydroquinate => 3-Dehydroshikimate + H2O | cytosol | 4.2.1.10 | 471870.8.peg.1434 | -
SHK3Dr: shikimate dehydrogenase | 3-Dehydroshikimate + H+ + NADPH <=> NADP+ + Shikimate | cytosol | 1.1.1.25 | 471870.8.peg.4138 | -
SHKK: shikimate kinase | ATP + Shikimate => ADP + H+ + Shikimate 5-phosphate | cytosol | 2.7.1.71 | 471870.8.1313_1.peg | -
PSCVT: 3-phosphoshikimate 1-carboxyvinyltransferase | Phosphoenolpyruvate + Shikimate 5-phosphate <=> 5-O-(1-Carboxyvinyl)-3-phosphoshikimate + phosphate | cytosol | 2.5.1.19 | 471870.8.4351_6.peg | -
CHORS: chorismate synthase | 5-O-(1-Carboxyvinyl)-3-phosphoshikimate => chorismate + phosphate | cytosol | 4.2.3.5 | 471870.8.243.peg | -
CHORM: chorismate mutase | chorismate => Prephenate | cytosol | 5.4.99.5 | 471870.8.123.peg | -
LARGNAT: L-arogenate:2-oxoglutarate aminotransferase | L-Arogenate + Oxaloacetate <=> L-aspartate + Prephenate | cytosol | 2.6.1.57 | 471870.8.124_21_16.peg or 471870.8.124_21_16.peg or 471870.8.2286_21.peg or 471870.8.2767_20.peg or 471870.8.450_21.peg | -
PPNDH: prephenate dehydratase | H+ + Prephenate => CO2 + H2O + keto-phenylpyruvate | cytosol | 4.2.1.51 | 471870.8.125_13.peg | -
PHETA1: Phenylalanine Transaminase | 2-Oxoglutarate + L-phenylalanine <=> L-glutamate + keto-phenylpyruvate | cytosol | 2.6.1.1, 2.6.1.42, 2.6.1.5, 2.6.1.57, 2.6.1.58, 2.6.1.9 | 471870.8.124_21_16.peg or 471870.8.124_21_16.peg or 471870.8.2286_21.peg or 471870.8.2767_20.peg or 471870.8.450_21.peg | -

Genes: 471870.8.123.peg, 471870.8.243.peg, 471870.8.peg.123, 471870.8.peg.2869, 471870.8.peg.4329, 471870.8.peg.1434, 471870.8.124_21_16.peg, 471870.8.2286_21.peg, 471870.8.2767_20.peg, 471870.8.450_21.peg, 471870.8.125_13.peg, 471870.8.4351_6.peg, 471870.8.peg.4138, 471870.8.1313_1.peg